NAD biosynthesis in Hydrogenimonas

Genome GCA_003945285.1 (Campylobacterota); 7 of 9 orthologous groups present.

- NadB, Aspartate oxidase (COG0029; EC 1.4.3.16): NNO_0428 (BBG65131.1, 485 aa)
- NadA, Quinolinate synthase (COG0379; EC 2.5.1.72): NNO_1750 (BBG66453.1, 330 aa)
- NadC, Nicotinate-nucleotide pyrophosphorylase (COG0157; EC 2.4.2.19): NNO_1749 (BBG66452.1, 274 aa)
- PncB, Nicotinate phosphoribosyltransferase (COG1488; EC 6.3.4.21): NNO_0939 (BBG65642.1, 446 aa)
- NadD, Nicotinate mononucleotide adenylyltransferase (COG1057; EC 2.7.7.18): NNO_0260 (BBG64962.1, 185 aa)
- NadE, NAD+ synthase (COG0171; EC 6.3.1.5): NNO_1558 (BBG66261.1, 635 aa)
- PncC, Nicotinamide mononucleotide deamidase (COG1546; EC 3.5.1.42): NNO_1495 (BBG66198.1, 361 aa)
Not found in this genome: NadR (COG1056), NadR3 (COG3172)
